Organism: Vreelandella hamiltonii. Proteins placed by automatic annotation (unreviewed entries).

Sub-pathway: AMP from ADP
Step 1 of 1: adenylate kinase (EC 2.7.4.3). Genes: adk (GCM10007157_00530, A0A8H9ILD2)
  AMP + ATP = 2 ADP [RHEA:12973]

Sub-pathway: AMP from adenine
Step 1 of 1: adenine phosphoribosyltransferase (EC 2.4.2.7). Genes: apt (GCM10007157_30310, A0A8H9LXJ3)
  AMP + diphosphate = 5-phospho-alpha-D-ribose 1-diphosphate + adenine [RHEA:16609]

Pathway: AMP biosynthesis via salvage pathway (purine metabolism) in Vreelandella hamiltonii.
